7,8-dihydroneopterin triphosphate biosynthesis in Momordica charantia

Class: Cofactor biosynthesis. Proteins placed by automatic annotation (unreviewed entries).

Other members. Genes: LOC111019654 (A0A6J1DC24)
